Aromatic Compound degradation in Rhizobium miluonense HAMBI 2971
Subsystem of EMBL GEMs Rhizobium miluonense HAMBI 2971, a genome-scale metabolic model of Rhizobium miluonense HAMBI 2971. It holds 7 reactions and 4 genes.
The model file names no subsystems; reactions are grouped by the subsystem or pathway that their identifiers have in BiGG, VMH, KEGG or MetaCyc, so a group may be only a fragment of its pathway.

- CoA + 4 H+ + O-Succinylbenzoyl-CoA <=> Succinyl-CoA + Benzoyl-CoA in the cytosol. Benzoylsuccinyl-CoA thiolase, no gene assigned.
- 4 H+ + Succinyl-CoA + Benzoate <=> Succinate + Benzoyl-CoA in the cytosol. Succinyl:benzoate CoA transferase, encoded by WP_092855579.1.
- 4-Hydroxybenzoate + Succinyl-CoA <=> Succinate + 4 hydroxybenoyl CoA in the cytosol. Succinyl:4-hydroxybenzoate CoA transferase, encoded by WP_092855579.1.
- H2O + NAD+ + Benzaldehyde => 2 H+ + NADH + Benzoate in the cytosol. Benzaldehyde dehydrogenase (EC 1.2.1.29), encoded by WP_092846723.1.
- ATP + CoA + 4 H+ + Benzoate => AMP + Diphosphate + Benzoyl-CoA in the cytosol. Benzoate CoA ligase (EC 6.2.1.25), encoded by WP_092848609.1.
- H2O + NAD+ + 4-Hydroxybenzaldehyde => 4-Hydroxybenzoate + 2 H+ + NADH in the cytosol. VNDH 2 (EC 1.2.1.64), encoded by WP_092843737.1 or WP_092846723.1.
- 4-Hydroxybenzoate + ATP + CoA => AMP + Diphosphate + 4 hydroxybenoyl CoA in the cytosol. 4-hydroxybenzoate--coenzyme A ligase (EC 6.2.1.27), encoded by WP_092848609.1.

Genes: WP_092848609.1, WP_092846723.1, WP_092855579.1, WP_092843737.1